Lysine biosynthesis in Desulfotalea psychrophila LSv54

Genome GCF_000025945.1 (Thermodesulfobacteriota); 9 of 12 orthologous groups present.

- MetL1, Aspartate kinase (COG0527; EC 2.7.2.4): DP_RS02240 (WP_041278220.1, 463 aa)
  L-aspartate + ATP = 4-phospho-L-aspartate + ADP
- Asd, Aspartate-semialdehyde dehydrogenase (COG0136; EC 1.2.1.11): DP_RS14040 (WP_041278047.1, 375 aa)
  L-aspartate 4-semialdehyde + phosphate + NADP(+) = 4-phospho-L-aspartate + NADPH + H(+)
- DapA, 4-hydroxy-tetrahydrodipicolinate synthase (COG0329; EC 4.3.3.7): DP_RS02150 (WP_041277520.1, 293 aa)
  L-aspartate 4-semialdehyde + pyruvate = (2S,4S)-4-hydroxy-2,3,4,5-tetrahydrodipicolinate + H2O + H(+)
- DapB, 4-hydroxy-tetrahydrodipicolinate reductase (COG0289; EC 1.17.1.8): DP_RS02145 (WP_041277519.1, 269 aa)
  (1) (S)-2,3,4,5-tetrahydrodipicolinate + NAD(+) + H2O = (2S,4S)-4-hydroxy-2,3,4,5-tetrahydrodipicolinate + NADH + H(+). (2) (S)-2,3,4,5-tetrahydrodipicolinate + NADP(+) + H2O = (2S,4S)-4-hydroxy-2,3,4,5-tetrahydrodipicolinate + NADPH + H(+)
- AbgB, N-acetyldiaminopimelate deacetylase (COG1473; EC 3.5.1.47): DP_RS02255 (WP_011187699.1, 408 aa), DP_RS14480 (WP_011190098.1, 437 aa)
  N-acetyl-(2S,6S)-2,6-diaminopimelate + H2O = (2S,6S)-2,6-diaminopimelate + acetate
- DapF, Diaminopimelate epimerase (COG0253; EC 5.1.1.7): DP_RS02155 (WP_011187678.1, 297 aa)
  (2S,6S)-2,6-diaminopimelate = meso-2,6-diaminopimelate
- LysA, Diaminopimelate decarboxylase (COG0019; EC 4.1.1.20): DP_RS14975 (WP_011190201.1, 419 aa)
  meso-2,6-diaminopimelate + H(+) = L-lysine + CO2
- ARO8, 2-aminoadipate aminotransferase (COG1167; EC 2.6.1.39): DP_RS08170 (WP_011188851.1, 395 aa)
  L-2-aminoadipate + 2-oxoglutarate = 2-oxoadipate + L-glutamate
- LysX, LysW-2-aminoadipate ligase (COG0189; EC 6.3.2.43): DP_RS12145 (WP_011189633.1, 464 aa)
  [amino-group carrier protein]-C-terminal-L-glutamate + L-2-aminoadipate + ATP = [amino-group carrier protein]-C-terminal-N-(1,4-dicarboxybutan-1-yl)-L-glutamine + ADP + phosphate + H(+)
Not found in this genome: DapD (COG2171), Lys2b (COG3320), Saccharopine reductase (COG1748)
